Lipoprotein biosynthesis (signal peptide cleavage) in Novosphingobium barchaimii LL02

Class: Protein modification. Proteins placed by automatic annotation (unreviewed entries).

Other members. Genes: lspA (V474_24860, A0A0J8ACB8)
